# Cholinergic synapse - Gorilla gorilla gorilla (western lowland gorilla)
KEGG pathway ggo04725
Organism: Gorilla gorilla gorilla (western lowland gorilla) (Eukaryotes > Animals > Mammals > Primates)
The steps and any description are KEGG's general ones. This genome's genes are matched to them by orthology.
Class: Organismal Systems > Nervous system

Interactions and regulation (reference wiring, genes placed by orthology):
* Calcium cation activates PRKCA/PRKCB/PRKCG.
* Acetylcholine activates CHRM2, CHRM4, CHRNA7, CHRM1/CHRM3/CHRM5, CHRM5, CHRM3, CHRM1 and CHRNA7 group (CHRNA7, CHRNA4, CHRNB2, CHRNA3, CHRNB4, CHRNA6).
* CHRM2 activates GNAI3 group (GNAI3, GNAI2, GNAI1, GNAO1, GNB1, GNB2, GNB3, GNB4, GNB5, GNG2, GNG3, GNG4, GNG5, GNG5B, GNG7, GNG8, GNG10, GNG11, GNG14, GNG12, GNG13, GNGT1, GNGT2, 109027862 [GNG5], 115936218 [GNG5], 109023336 [GNG10], 109028453 [GNG10]).
* GNAI3 group inhibits CACNA1A/CACNA1B.
* CHRM4 activates GNAI3 group.
* CHRM1 activates GNAQ group (GNAQ, GNA11, 101149632 [GNA11], 129531713 [GNA11]).
* GNAQ group activates PLCB3 group (PLCB3, PLCB2, PLCB1, PLCB4).
* PLCB3 group activates D-myo-Inositol 1,4,5-trisphosphate and Diacylglycerol.
* Diacylglycerol activates PRKCA/PRKCB/PRKCG.
* D-myo-Inositol 1,4,5-trisphosphate activates ITPR1/ITPR2/ITPR3.
* CHRM3 activates GNAQ group.
* CHRM5 activates GNAQ group.
* GNAI3 group activates KCNJ3/KCNJ6 and PIK3CG/PIK3R6/PIK3R5.
* GNAI3 group inhibits ADCY1 group (ADCY1, ADCY2, ADCY3, ADCY4, ADCY5, ADCY6, ADCY7, ADCY8, ADCY9).
* PIK3CG/PIK3R6/PIK3R5 indirectly activates HRAS/KRAS/NRAS.
* HRAS/KRAS/NRAS indirectly activates MAP2K1.
* MAP2K1 activates MAPK3/MAPK1 by phosphorylation.
* MAPK3/MAPK1 activates FOS.
* ADCY1 group activates 3',5'-Cyclic AMP.
* 3',5'-Cyclic AMP activates PRKACB/PRKACG/PRKACA.
* PRKACB/PRKACG/PRKACA activates Sodium cation/Calcium cation.
* PRKACB/PRKACG/PRKACA activates ADCY1 group.
* PRKACB/PRKACG/PRKACA indirectly activates MAPK3/MAPK1.
* Sodium cation/Calcium cation activates CAMK2D group (CAMK2D, CAMK2G, CAMK2B, CAMK2A, CAMK4) and FYN.
* FYN activates PIK3CA group (PIK3CA, PIK3CD, PIK3CB, PIK3R3, PIK3R1, PIK3R2).
* PIK3CA group activates AKT2/AKT3/AKT1 by phosphorylation.
* AKT2/AKT3/AKT1 activates BCL2.
* CAMK2D group indirectly activates MAPK3/MAPK1.
* MAPK3/MAPK1 indirectly activates CREB1 group (CREB1, ATF4, CREB3L2, CREB3, CREB3L1, CREB3L4, CREB3L3, CREB5, 101153927 [ATF4]).
* CHRNA7 group activates JAK2.
* JAK2 activates PIK3CA group.

Genes:
* CHAT (101129095): choline O-acetyltransferase isoform X3 [K00623; EC 2.3.1.6]
* PIK3CA (101143811): phosphatidylinositol 4,5-bisphosphate 3-kinase catalytic subunit alpha isoform [K00922; EC 2.7.1.153]
* PIK3CD (101146434): phosphatidylinositol 4,5-bisphosphate 3-kinase catalytic subunit delta isoform isoform X1 [K00922; EC 2.7.1.153]
* PIK3CB (101152123): phosphatidylinositol 4,5-bisphosphate 3-kinase catalytic subunit beta isoform [K00922; EC 2.7.1.153]
* ACHE (101143749): acetylcholinesterase isoform X1 [K01049; EC 3.1.1.7]
* BCL2 (101136123): apoptosis regulator Bcl-2 [K02161]
* PIK3R3 (101129336): phosphatidylinositol 3-kinase regulatory subunit gamma isoform X1 [K02649]
* PIK3R1 (101130978): phosphatidylinositol 3-kinase regulatory subunit alpha isoform X2 [K02649]
* PIK3R2 (101135298): phosphatidylinositol 3-kinase regulatory subunit beta [K02649]
* PRKCA (101124828): protein kinase [K02677; EC 2.7.11.13]
* HRAS (101136425): GTPase HRas isoform X1 [K02833]
* CHRM1 (101131622): muscarinic acetylcholine receptor M1 [K04129]
* CHRM2 (101124976): muscarinic acetylcholine receptor M2 [K04130]
* CHRM3 (101123925): muscarinic acetylcholine receptor M3 [K04131]
* CHRM4 (101145014): muscarinic acetylcholine receptor M4 [K04132]
* CHRM5 (101139774): muscarinic acetylcholine receptor M5 [K04133]
* CACNA1A (101127257): LOW QUALITY PROTEIN: voltage-dependent P/Q-type calcium channel subunit alpha-1A [K04344]
* PRKACB (101134260): cAMP-dependent protein kinase catalytic subunit beta isoform X1 [K04345; EC 2.7.11.11]
* PRKACG (101151469): cAMP-dependent protein kinase catalytic subunit gamma [K04345; EC 2.7.11.11]
* PRKACA (129528907): cAMP-dependent protein kinase catalytic subunit alpha isoform X1 [K04345; EC 2.7.11.11]
* GNG14 (101139427): LOW QUALITY PROTEIN: putative guanine nucleotide-binding protein G(I)/G(S)/G(O) subunit gamma-14 [K04347]
* GNG12 (101147632): guanine nucleotide-binding protein G(I)/G(S)/G(O) subunit gamma-12 [K04347]
* MAP2K1 (101132391): dual specificity mitogen-activated protein kinase kinase 1 isoform X1 [K04368; EC 2.7.12.2]
* MAPK3 (101135988): LOW QUALITY PROTEIN: mitogen-activated protein kinase 3 [K04371; EC 2.7.11.24]
* MAPK1 (101140164): mitogen-activated protein kinase 1 [K04371; EC 2.7.11.24]
* ATF4 (101139584): cyclic AMP-dependent transcription factor ATF-4 [K04374]
* 101153927: cyclic AMP-dependent transcription factor ATF-4 [K04374]
* FOS (101127590): proto-oncogene c-Fos [K04379]
* JAK2 (101149427): tyrosine-protein kinase JAK2 isoform X1 [K04447; EC 2.7.10.2]
* AKT2 (101137723): RAC-beta serine/threonine-protein kinase isoform X1 [K04456; EC 2.7.11.1]
* AKT3 (101138019): RAC-gamma serine/threonine-protein kinase [K04456; EC 2.7.11.1]
* AKT1 (129526696): RAC-alpha serine/threonine-protein kinase [K04456; EC 2.7.11.1]
* CAMK2D (101134676): calcium/calmodulin-dependent protein kinase type II subunit delta isoform X29 [K04515; EC 2.7.11.17]
* CAMK2G (101136547): calcium/calmodulin-dependent protein kinase type II subunit gamma isoform X1 [K04515; EC 2.7.11.17]
* CAMK2B (101148194): calcium/calmodulin-dependent protein kinase type II subunit beta isoform X1 [K04515; EC 2.7.11.17]
* CAMK2A (101153594): calcium/calmodulin-dependent protein kinase type II subunit alpha isoform X1 [K04515; EC 2.7.11.17]
* GNAO1 (101150695): guanine nucleotide-binding protein G(o) subunit alpha isoform X1 [K04534]
* GNB1 (101154353): guanine nucleotide-binding protein G(I)/G(S)/G(T) subunit beta-1 [K04536]
* GNB2 (101139939): guanine nucleotide-binding protein G(I)/G(S)/G(T) subunit beta-2 [K04537]
* GNB4 (101146603): guanine nucleotide-binding protein subunit beta-4 [K04538]
* GNB5 (101145049): guanine nucleotide-binding protein subunit beta-5 [K04539]
* GNG3 (101153772): guanine nucleotide-binding protein G(I)/G(S)/G(O) subunit gamma-3 [K04540]
* GNG4 (101141949): guanine nucleotide-binding protein G(I)/G(S)/G(O) subunit gamma-4 [K04541]
* GNG5 (101138742): guanine nucleotide-binding protein G(I)/G(S)/G(O) subunit gamma-5 isoform X2 [K04542]
* GNG5B (109024751): guanine nucleotide-binding protein G(I)/G(S)/G(O) subunit gamma-5 [K04542]
* 109027862: guanine nucleotide-binding protein G(I)/G(S)/G(O) subunit gamma-5 [K04542]
* 115936218: guanine nucleotide-binding protein G(I)/G(S)/G(O) subunit gamma-5 [K04542]
* GNG7 (101140639): guanine nucleotide-binding protein G(I)/G(S)/G(O) subunit gamma-7 [K04543]
* GNG8 (129528587): guanine nucleotide-binding protein G(I)/G(S)/G(O) subunit gamma-8 [K04544]
* GNG10 (101148095): guanine nucleotide-binding protein G(I)/G(S)/G(O) subunit gamma-10 [K04545]
* 109023336: guanine nucleotide-binding protein G(I)/G(S)/G(O) subunit gamma-10 [K04545]
* 109028453: guanine nucleotide-binding protein G(I)/G(S)/G(O) subunit gamma-10 [K04545]
* GNG11 (101139938): guanine nucleotide-binding protein G(I)/G(S)/G(O) subunit gamma-11 [K04546]
* GNG13 (101133147): guanine nucleotide-binding protein G(I)/G(S)/G(O) subunit gamma-13 [K04547]
* GNGT1 (101139212): guanine nucleotide-binding protein G(T) subunit gamma-T1 [K04548]
* GNGT2 (101134560): guanine nucleotide-binding protein G(I)/G(S)/G(O) subunit gamma-T2 [K04549]
* GNAI3 (101125616): guanine nucleotide-binding protein G(i) subunit alpha [K04630]
* GNAI2 (101150178): guanine nucleotide-binding protein G(I) subunit alpha-2 isoform X1 [K04630]
* GNAI1 (101154597): guanine nucleotide-binding protein G(i) subunit alpha-1 [K04630]
* GNAQ (101149651): guanine nucleotide-binding protein G(q) subunit alpha [K04634]
* GNA11 (101129671): guanine nucleotide-binding protein subunit alpha-11 [K04635]
* 101149632: guanine nucleotide-binding protein subunit alpha-11 [K04635]
* 129531713: guanine nucleotide-binding protein subunit alpha-11 [K04635]
* CHRNA3 (101139398): neuronal acetylcholine receptor subunit alpha-3 [K04805]
* CHRNA4 (101137009): neuronal acetylcholine receptor subunit alpha-4 isoform X3 [K04806]
* CHRNA6 (101147139): neuronal acetylcholine receptor subunit alpha-6 [K04808]
* CHRNA7 (101131793): neuronal acetylcholine receptor subunit alpha-7 isoform X1 [K04809]
* CHRNB2 (101135472): neuronal acetylcholine receptor subunit beta-2 isoform X2 [K04813]
* CHRNB4 (101140618): neuronal acetylcholine receptor subunit beta-4 isoform X1 [K04815]
* CACNA1B (101123776): voltage-dependent N-type calcium channel subunit alpha-1B [K04849]
* CACNA1C (101134060): voltage-dependent L-type calcium channel subunit alpha-1C isoform X1 [K04850]
* CACNA1D (101140987): voltage-dependent L-type calcium channel subunit alpha-1D [K04851]
* CACNA1F (101131714): voltage-dependent L-type calcium channel subunit alpha-1F isoform X1 [K04853]
* CACNA1S (101150507): voltage-dependent L-type calcium channel subunit alpha-1S [K04857]
* KCNQ1 (101138642): potassium voltage-gated channel subfamily KQT member 1 isoform X1 [K04926]
* KCNQ2 (101139699): potassium voltage-gated channel KQT-like subfamily member 2 [K04927]
* KCNQ3 (101145344): potassium voltage-gated channel KQT-like subfamily member 3 [K04928]
* KCNQ4 (101135938): potassium voltage-gated channel KQT-like subfamily member 4 [K04929]
* KCNQ5 (101139433): potassium voltage-gated channel KQT-like subfamily member 5 [K04930]
* ITPR1 (101151145): inositol 1,4,5-trisphosphate receptor type 1 isoform X1 [K04958]
* ITPR2 (101151502): inositol 1,4,5-trisphosphate receptor type 2 [K04959]
* ITPR3 (101124725): inositol 1,4,5-trisphosphate receptor type 3 isoform X6 [K04960]
* KCNJ2 (101143943): potassium inwardly-rectifying channel subfamily J member 2 [K04996]
* KCNJ3 (101147418): G protein-activated inward rectifier potassium channel 1 isoform X1 [K04997]
* KCNJ6 (101141898): G protein-activated inward rectifier potassium channel 2 [K05000]
* KCNJ12 (101147462): potassium inwardly-rectifying channel subfamily J member 12/18 [K05005]
* 109026822: potassium inwardly-rectifying channel subfamily J member 12/18 [K05005]
* 129533583: potassium inwardly-rectifying channel subfamily J member 12/18 [K05005]
* KCNJ14 (101144470): potassium inwardly-rectifying channel subfamily J member 14 [K05007]
* FYN (101143006): tyrosine-protein kinase Fyn isoform X1 [K05703; EC 2.7.10.2]
* PLCB3 (101129357): 1-phosphatidylinositol 4,5-bisphosphate phosphodiesterase beta-3 [K05858; EC 3.1.4.11]
* PLCB2 (101140350): 1-phosphatidylinositol 4,5-bisphosphate phosphodiesterase beta-2 isoform X1 [K05858; EC 3.1.4.11]
* PLCB1 (101153613): 1-phosphatidylinositol 4,5-bisphosphate phosphodiesterase beta-1 isoform X1 [K05858; EC 3.1.4.11]
* PLCB4 (101154323): 1-phosphatidylinositol 4,5-bisphosphate phosphodiesterase beta-4 [K05858; EC 3.1.4.11]
* CAMK4 (101140371): calcium/calmodulin-dependent protein kinase type IV isoform X2 [K05869; EC 2.7.11.17]
* CREB1 (101144410): cyclic AMP-responsive element-binding protein 1 isoform X4 [K05870]
* GNB3 (101134530): guanine nucleotide-binding protein G(I)/G(S)/G(T) subunit beta-3 [K07825]
* GNG2 (109025414): guanine nucleotide-binding protein G(I)/G(S)/G(O) subunit gamma-2 isoform X1 [K07826]
* KRAS (101144039): GTPase KRas isoform X1 [K07827]
* NRAS (101146562): GTPase NRas [K07828]
* ADCY1 (101125943): adenylate cyclase type 1 [K08041; EC 4.6.1.1]
* ADCY2 (101141389): adenylate cyclase type 2 [K08042; EC 4.6.1.1]
* ADCY3 (101144031): adenylate cyclase type 3 isoform X4 [K08043; EC 4.6.1.1]
* ADCY4 (101125890): adenylate cyclase type 4 isoform X1 [K08044; EC 4.6.1.1]
* ADCY5 (101150181): adenylate cyclase type 5 isoform X2 [K08045; EC 4.6.1.1]
* ADCY6 (101139873): adenylate cyclase type 6 [K08046; EC 4.6.1.1]
* ADCY7 (101126268): adenylate cyclase type 7 isoform X1 [K08047; EC 4.6.1.1]
* ADCY8 (101142672): adenylate cyclase type 8 isoform X1 [K08048; EC 4.6.1.1]
* ADCY9 (101145410): adenylate cyclase type 9 [K08049; EC 4.6.1.1]
* CREB5 (101153965): cyclic AMP-responsive element-binding protein 5 isoform X1 [K09047]
* CREB3L2 (101128609): cyclic AMP-responsive element-binding protein 3-like protein 2 isoform X1 [K09048]
* CREB3 (101144135): cyclic AMP-responsive element-binding protein 3 [K09048]
* CREB3L1 (101144628): cyclic AMP-responsive element-binding protein 3-like protein 1 [K09048]
* CREB3L4 (101152081): cyclic AMP-responsive element-binding protein 3-like protein 4 isoform X1 [K09048]
* CREB3L3 (129528837): cyclic AMP-responsive element-binding protein 3-like protein 3 isoform X1 [K09048]
* SLC5A7 (101132128): solute carrier family 5 (high affinity choline transporter), member 7 [K14387]
* SLC18A3 (101129932): MFS transporter, DHA1 family, solute carrier family 18 (vesicular acetylcholine transporter), member A3 [K14636]
* PRKCB (101150691): protein kinase [K19662; EC 2.7.11.13]
* PRKCG (101139074): protein kinase [K19663; EC 2.7.11.13]
* PIK3CG (101153738): phosphatidylinositol 4,5-bisphosphate 3-kinase catalytic subunit gamma isoform [K21289; EC 2.7.1.153]
* PIK3R6 (101128094): phosphoinositide 3-kinase regulatory subunit 6 [K21290]
* PIK3R5 (101128463): phosphoinositide 3-kinase regulatory subunit 5 isoform X1 [K21290]
